Klebsiella pneumoniae subsp. pneumoniae CCRI-21711
==================================================

Carbohydrate-active enzymes of this genome, by CAZy family (locus or protein name [GenBank protein]).
Taxonomy ID: 72407
Lineage: cellular organisms; Bacteria; Pseudomonadati; Pseudomonadota; Gammaproteobacteria; Enterobacterales; Enterobacteriaceae; Klebsiella; Klebsiella pneumoniae complex; Klebsiella pneumoniae
Glycoside Hydrolases (GH) in 68 proteins; GlycosylTransferases (GT) in 42 proteins; Polysaccharide Lyases (PL) in 1 proteins; Carbohydrate Esterases (CE) in 5 proteins; Carbohydrate-Binding Modules (CBM) in 13 proteins

GH1 (8): Kp711_3448 (Bgla_1) [QBA61472.1]; Kp711_2243 [QBA60292.1]; Kp711_1125 (Gmud_1) [QBA59222.1]; Kp711_1607 (BglB) [QBA59685.1]; Kp711_0953 (Gmud_2) [QBA59057.1]; Kp711_1354 (Bgla_2) [QBA59439.1]; Kp711_1142 (Bglh_1) [QBA59239.1]; Kp711_0870 (Bgla_3) [QBA58976.1]
GH2 (1): Kp711_2629 (LacZ) [QBA60673.1]
GH3 (2): Kp711_3146 (NagZ) [QBA61182.1]; Kp711_1615 (BglX) [QBA59693.1]
GH4 (7): Kp711_2924 (Lich_2) [QBA60964.1]; Kp711_0094 (PagL) [QBA58223.1]; Kp711_3015 (ChbF) [QBA61051.1]; Kp711_4617 (Lich_1) [QBA62592.1]; Kp711_4756 (MelA) [QBA62728.1]; Kp711_0021 (AglB) [QBA58152.1]; Kp711_2543 (MalH) [QBA60587.1]
GH5+CBM35 (1): Kp711_1124 [QBA59221.1]
GH8 (2): Kp711_0225 [QBA58350.1]; Kp711_0233 (BcsZ) [QBA58358.1]
GH13 (4): Kp711_2374 (TreS) [QBA60422.1]; Kp711_0175 (MalS) [QBA58304.1]; Kp711_1761 [QBA59830.1]; Kp711_4615 (Trea_1) [QBA62590.1]
GH18 (1): Kp711_3058 (Chia1) [QBA61094.1]
GH23 (6): Kp711_0805 (MltC) [QBA58912.1]; Kp711_4412 (SlT) [QBA62399.1]; Kp711_2861 (Mltd_2) [QBA60901.1]; Kp711_4815 (Mltf_1) [QBA62786.1]; Kp711_1294 (Mltf_2) [QBA59381.1]; Kp711_1886 (EmtA) [QBA59948.1]
GH23+CBM50+CBM50 (1): Kp711_4168 (Mltd_1) [QBA62166.1]
GH24 (3): Kp711_2882 (Rrrd_3) [QBA60922.1]; Kp711_3390 (Rrrd_2) [QBA61414.1]; Kp711_3860 (Rrrd_1) [QBA61868.1]
GH31 (2): Kp711_0092 (Yici_2) [QBA58221.1]; Kp711_3443 (Yici_1) [QBA61467.1]
GH32 (2): Kp711_0941 (SacA) [QBA59045.1]; Kp711_3791 (ScrB) [QBA61800.1]
GH33 (1): Kp711_2606 [QBA60650.1]
GH36 (1): Kp711_5064 (RafA) [QBA63008.1]
GH37 (2): Kp711_1888 (Trea_2) [QBA59950.1]; Kp711_0245 (TreF) [QBA58370.1]
GH39 (1): Kp711_1671 [QBA59748.1]
GH42 (1): Kp711_3951 (BglY) [QBA61954.1]
GH43 (1): Kp711_4286 [QBA62276.1]
GH43+CBM91 (2): Kp711_0715 (Xynb_2) [QBA58828.1]; Kp711_4548 (Xynb_1) [QBA62529.1]
GH53 (1): Kp711_3952 (GanB) [QBA61955.1]
GH77 (1): Kp711_0329 (MalQ) [QBA58453.1]
GH78 (2): Kp711_2321 [QBA60369.1]; Kp711_2389 [QBA60437.1]
GH102 (1): Kp711_1025 (MltA) [QBA59125.1]
GH103 (1): Kp711_1158 (MltB) [QBA59255.1]
GH105 (1): Kp711_1791 (YesR) [QBA59857.1]
GH186 (2): Kp711_3188 (MdoG) [QBA61223.1]; Kp711_2261 (MdoD) [QBA60310.1]
GHnc (5): Kp711_7041 [QBA57992.1]; Kp711_6055 [QBA57832.1]; Kp711_0176 [QBA58305.1]; Kp711_0751 [QBA58863.1]; Kp711_3155 [QBA61191.1]
GT2 (10): Kp711_3187 (MdoH) [QBA61222.1]; Kp711_0221 (Bcsa_2) [QBA58346.1]; Kp711_0268 (ArnC) [QBA58393.1]; Kp711_0137 (EpsJ) [QBA58266.1]; Kp711_0135 [QBA58264.1]; Kp711_1691 [QBA59768.1]; Kp711_0150 [QBA58279.1]; Kp711_4745 (PgaC) [QBA62717.1]; Kp711_0231 (Bcsa_1) [QBA58356.1]; Kp711_1689 [QBA59766.1]
GT4 (6): Kp711_0139 (RfaG) [QBA58268.1]; Kp711_1690 [QBA59767.1]; Kp711_1673 [QBA59750.1]; Kp711_1675 [QBA59752.1]; Kp711_0138 (PglJ) [QBA58267.1]; Kp711_1670 [QBA59747.1]
GT5 (1): Kp711_0319 (GlgA) [QBA58443.1]
GT9 (5): Kp711_0140 (RfaQ) [QBA58269.1]; Kp711_3081 [QBA61117.1]; Kp711_0142 [QBA58271.1]; Kp711_0145 (RfaC) [QBA58274.1]; Kp711_0146 (RfaF) [QBA58275.1]
GT19 (1): Kp711_4199 (LpxB) [QBA62191.1]
GT20 (1): Kp711_1788 (OtsA) [QBA59854.1]
GT26 (1): Kp711_4970 (WecG) [QBA62922.1]
GT28 (1): Kp711_4307 (MurG) [QBA62296.1]
GT30 (1): Kp711_0136 (WaaA) [QBA58265.1]
GT35 (2): Kp711_0320 (Malp_3) [QBA58444.1]; Kp711_0328 (Malp_2) [QBA58452.1]
GT51 (4): Kp711_4231 (MrcB) [QBA62222.1]; Kp711_0348 (MrcA) [QBA58472.1]; Kp711_0516 (Pbpg_2) [QBA58634.1]; Kp711_1328 (PbpF) [QBA59414.1]
GT56 (1): Kp711_4972 (WecF) [QBA62924.1]
GT73 (1): Kp711_0144 [QBA58273.1]
GT83 (1): Kp711_0271 (ArnT) [QBA58396.1]
GT111+GT8 (1): Kp711_1687 [QBA59764.1]
GT119 (2): Kp711_4308 (FtsW) [QBA62297.1]; Kp711_3622 (MrdB) [QBA61633.1]
GT120 (1): Kp711_4971 [QBA62923.1]
GT121 (1): Kp711_0143 [QBA58272.1]
PL22 (1): Kp711_0936 (OgL) [QBA59040.1]
CE4 (1): Kp711_2432 (PgdA) [QBA60478.1]
CE4+GH153 (1): Kp711_4744 (PgaB) [QBA62716.1]
CE8 (1): Kp711_3506 (YbhC) [QBA61530.1]
CE9 (1): Kp711_3590 (Naga_1) [QBA61608.1]
CE11 (1): Kp711_4301 (LpxC) [QBA62290.1]
CBM34+GH13 (1): Kp711_4041 (MalZ) [QBA62042.1]
CBM41+CBM48+GH13 (1): Kp711_4234 (PulA) [QBA62225.1]
CBM48+GH13 (2): Kp711_0316 (GlgB) [QBA58440.1]; Kp711_0317 (GlgX) [QBA58441.1]
CBM50 (4): Kp711_1809 (Mepm_1) [QBA59875.1]; Kp711_1089 (Nlpd_1) [QBA59187.1]; Kp711_0885 (Nlpd_2) [QBA58990.1]; Kp711_2498 [QBA60544.1]